Galactose metabolism in Alkalibacterium pelagium DSM 19183
Subsystem of EMBL GEMs Alkalibacterium pelagium DSM 19183, a genome-scale metabolic model of Alkalibacterium pelagium DSM 19183. It holds 6 reactions and 3 genes.
The model file names no subsystems; reactions are grouped by the subsystem or pathway that their identifiers have in BiGG, VMH, KEGG or MetaCyc, so a group may be only a fragment of its pathway.

1. 6-phospho-beta-galactosidase (6PGALSZ)
   H2O + Lactose-6-phosphate -> D-Glucose + D-Galactose 6-phosphate  (cytosol)
   Genes: WP_091480539.1

2. Galactose-6-phosphate isomerase (GAL6PI)
   D-Galactose 6-phosphate <-> D-Tagatose 6-phosphate  (cytosol)

3. Galactose 1 phosphate uridylyltransferase (GALT), EC 2.7.7.64
   Alpha-D-Galactose 1-phosphate + H+ + UTP <-> Diphosphate + UDPgalactose  (cytosol)
   Genes: WP_091478147.1

4. Raffinose galactohydrolase (RAFGH), EC 3.2.1.22
   H2O + Raffinose -> D-Galactose + Sucrose  (cytosol)
   Genes: WP_091479704.1

5. Beta-glucuronidase (tryptophanyl) (GLCAASE3)
   H2O + Tryptophanyl-beta-D-glucuronide -> D-Glucuronate + H+ + L-Tryptophan  (cytosol)

6. Glucuronosyltransferase (tryptophanyl) (GLCURT)
   L-Tryptophan + UDP-D-glucuronate <-> UDP + Tryptophanyl-beta-D-glucuronide  (cytosol)